Organism: Chlorobaculum limnaeum. Proteins placed by automatic annotation (unreviewed entries).

Sub-pathway: AMP from ADP
Step 1 of 1: adenylate kinase (EC 2.7.4.3). Genes: adk (BIU88_05155, A0A1D8CXD1)
  AMP + ATP = 2 ADP [RHEA:12973]

Sub-pathway: AMP from adenine
Step 1 of 1: adenine phosphoribosyltransferase (EC 2.4.2.7). Genes: apt (BIU88_01355, A0A1D8CXS3)
  AMP + diphosphate = 5-phospho-alpha-D-ribose 1-diphosphate + adenine [RHEA:16609]

Pathway: AMP biosynthesis via salvage pathway (purine metabolism) in Chlorobaculum limnaeum.
